Organism: Spiroplasma alleghenense. Proteins placed by automatic annotation (unreviewed entries).

Member: acyl phosphate:glycerol-3-phosphate acyltransferase (EC 2.3.1.275). Genes: plsY (SALLE_v1c05090, A0A345Z3K4)
  an acyl phosphate + sn-glycerol 3-phosphate = a 1-acyl-sn-glycero-3-phosphate + phosphate [RHEA:34075]
Member: phosphate acyltransferase (EC 2.3.1.274). Genes: plsX (SALLE_v1c06720, A0A345Z413)
  a fatty acyl-[ACP] + phosphate = an acyl phosphate + holo-[ACP] [RHEA:42292]

Pathway: phospholipid metabolism (lipid metabolism) in Spiroplasma alleghenense.
